Glycogen metabolism in Sphenodon punctatus

Class: Glycan biosynthesis. Proteins placed by automatic annotation (unreviewed entries).

Other members. Genes: ENSSPUG00000018218.1 (A0A8D0HGA6), ENSSPUG00000015336.1 (A0A8D0HHN2), ENSSPUG00000016818.1 (A0A8D0HM59)
